Fatty acid biosynthesis in Petrotoga sibirica

Class: Lipid metabolism. Proteins placed by automatic annotation (unreviewed entries).

Member: 3-oxoacyl-[acyl-carrier-protein] reductase (EC 1.1.1.100). Genes: C8D74_1229 (A0A4R8EEA0)
  a (3R)-hydroxyacyl-[ACP] + NADP(+) = a 3-oxoacyl-[ACP] + NADPH + H(+) [RHEA:17397]
Member: beta-ketoacyl-[acyl-carrier-protein] synthase I (EC 2.3.1.41); beta-ketoacyl-[acyl-carrier-protein] synthase II (EC 2.3.1.179). Genes: C8D74_101214 (A0A4R8EXJ1)
  a fatty acyl-[ACP] + malonyl-[ACP] + H(+) = a 3-oxoacyl-[ACP] + holo-[ACP] + CO2 [RHEA:22836]
  (9Z)-hexadecenoyl-[ACP] + malonyl-[ACP] + H(+) = 3-oxo-(11Z)-octadecenoyl-[ACP] + holo-[ACP] + CO2 [RHEA:55040]
Other members. Genes: acpP (C8D74_101187, A0A4R8F4G9)
